Organism: Solanum tuberosum
Source: MapMan bin assignment (Mercator4 v7, UniTato)

Genes assigned to this bin (1):
- Soltu.DM.11G010490

MapMan bin: RNA biosynthesis > RNA polymerase II-dependent transcription > transcription co-activation > PAGA histone acetyltransferase complex > component *(SPC)
Identifier: 14.3.4.4.4
Parent bin: RNA biosynthesis > RNA polymerase II-dependent transcription > transcription co-activation > PAGA histone acetyltransferase complex
